A KEGG organism pathway
Organism: Thalassovita mediterranea (Prokaryotes > Bacteria > Alphaproteobacteria > Thalassovita)
The steps and any description are KEGG's general ones. This genome's genes are matched to them by orthology.

Reaction sequence 1 (genes listed for only part of it):
(1) L-Glutamate => L-Glutamyl-tRNA(Glu). tRNA(Glu) + L-Glutamate + ATP <=> L-Glutamyl-tRNA(Glu) + Diphosphate + AMP (R05578, EC 6.1.1.17). Catalysed by glutamyl-tRNA synthetase: gltX (KUV46_13530), gltX (KUV46_13855).
(2) L-Glutamyl-tRNA(Glu) => (S)-4-Amino-5-oxopentanoate. Reaction R04109. No gene is listed for this step.
(3) (S)-4-Amino-5-oxopentanoate => 5-Aminolevulinate. Reaction R02272. No gene is listed for this step.
(4) 5-Aminolevulinate => Porphobilinogen. 2 5-Aminolevulinate <=> Porphobilinogen + 2 H2O (R00036, EC 4.2.1.24). Catalysed by porphobilinogen synthase: hemB (KUV46_12765).
(5) Porphobilinogen => Hydroxymethylbilane. 4 Porphobilinogen + H2O <=> Hydroxymethylbilane + 4 Ammonia (R00084, EC 2.5.1.61). Catalysed by hydroxymethylbilane synthase: hemC (KUV46_06590).
(6) Hydroxymethylbilane => Uroporphyrinogen III. Hydroxymethylbilane <=> Uroporphyrinogen III + H2O (R03165, EC 4.2.1.75). Catalysed by uroporphyrinogen-III synthase: KUV46_06585.
(7) Uroporphyrinogen III => Coproporphyrinogen III. Uroporphyrinogen III <=> Coproporphyrinogen III + 4 CO2 (R03197, EC 4.1.1.37). Catalysed by uroporphyrinogen decarboxylase: hemE (KUV46_05810).
(8) Coproporphyrinogen III => Protoporphyrinogen IX. Coproporphyrinogen III + Oxygen <=> Protoporphyrinogen IX + 2 CO2 + 2 H2O (R03220, EC 1.3.3.3). Catalysed by coproporphyrinogen III oxidase: hemF (KUV46_01905). Alternatively: Coproporphyrinogen III + 2 S-Adenosyl-L-methionine <=> Protoporphyrinogen IX + 2 CO2 + 2 L-Methionine + 2 5'-Deoxyadenosine (R06895, EC 1.3.98.3). Catalysed by oxygen-independent coproporphyrinogen III oxidase: hemN (KUV46_03190).
(9) Protoporphyrinogen IX => Protoporphyrin. Protoporphyrinogen IX + 3 Acceptor <=> Protoporphyrin + 3 Reduced acceptor (R12605, EC 1.3.99.-). Catalysed by protoporphyrinogen IX oxidase: KUV46_05815.
(10) Protoporphyrin => Heme. Protoporphyrin + Fe2+ <=> Heme + 2 H+ (R00310, EC 4.98.1.1). Catalysed by protoporphyrin/coproporphyrin ferrochelatase: hemH (KUV46_02800).

Reaction sequence 2 (genes listed for only part of it):
(1) L-Glutamyl-tRNA(Glu) => (S)-4-Amino-5-oxopentanoate. Reaction R04109. No gene is listed for this step.
(2) (S)-4-Amino-5-oxopentanoate => 5-Aminolevulinate. Reaction R02272. No gene is listed for this step.
(3) 5-Aminolevulinate => Porphobilinogen. Reaction R00036 (hemB), as in step 4 of reaction sequence 1.
(4) Porphobilinogen => Hydroxymethylbilane. Reaction R00084 (hemC), as in step 5 of reaction sequence 1.
(5) Hydroxymethylbilane => Uroporphyrinogen III. Reaction R03165 (KUV46_06585), as in step 6 of reaction sequence 1.
(6) Uroporphyrinogen III => Precorrin 2. 2 S-Adenosyl-L-methionine + Uroporphyrinogen III <=> 2 S-Adenosyl-L-homocysteine + Precorrin 2 (R03194, EC 2.1.1.107). Catalysed by uroporphyrin-III C-methyltransferase / precorrin-2 dehydrogenase / sirohydrochlorin ferrochelatase: cysG (KUV46_00660).
(7) Precorrin 2 => Sirohydrochlorin. Precorrin 2 + NAD+ <=> Sirohydrochlorin + NADH + H+ (R03947, EC 1.3.1.76). Catalysed by uroporphyrin-III C-methyltransferase / precorrin-2 dehydrogenase / sirohydrochlorin ferrochelatase: cysG.
(8) Sirohydrochlorin => Siroheme. Siroheme + 2 H+ <=> Fe2+ + Sirohydrochlorin (R02864, EC 4.99.1.4). Catalysed by uroporphyrin-III C-methyltransferase / precorrin-2 dehydrogenase / sirohydrochlorin ferrochelatase: cysG.

Further reactions:
- Hydrogenobyrinate a,c diamide => Cob(II)yrinate a,c diamide. Hydrogenobyrinate a,c diamide + Cobalt ion + ATP + H2O <=> Cob(II)yrinate a,c diamide + Orthophosphate + ADP + H+ (R05227, EC 6.6.1.2). Catalysed by cobaltochelatase CobS: cobS (KUV46_05920); cobaltochelatase CobT: cobT (KUV46_05925).
- Cob(II)yrinate a,c diamide => Adenosyl cobyrinate a,c diamide. 2 ATP + 2 Cob(II)yrinate a,c diamide + [Reduced NADPH---hemoprotein reductase] <=> 2 Triphosphate + 2 Adenosyl cobyrinate a,c diamide + [Oxidized NADPH---hemoprotein reductase] (R12184, EC 2.5.1.17). Catalysed by cob(I)alamin adenosyltransferase: KUV46_04885.
- Dimethylbenzimidazole => N1-(5-Phospho-alpha-D-ribosyl)-5,6-dimethylbenzimidazole. Nicotinate D-ribonucleotide + Dimethylbenzimidazole <=> Nicotinate + N1-(5-Phospho-alpha-D-ribosyl)-5,6-dimethylbenzimidazole + H+ (R04148, EC 2.4.2.21). Catalysed by nicotinate-nucleotide--dimethylbenzimidazole phosphoribosyltransferase: KUV46_10370.
- Coproporphyrin III => Fe-coproporphyrin III. Fe-coproporphyrin III + 2 H+ <=> Coproporphyrin III + Fe2+ (R11329, EC 4.99.1.9). Catalysed by protoporphyrin/coproporphyrin ferrochelatase: hemH.
- Glycine => 5-Aminolevulinate. Succinyl-CoA + Glycine <=> 5-Aminolevulinate + CoA + CO2 (R00830, EC 2.3.1.37). Catalysed by 5-aminolevulinate synthase: hemA (KUV46_13225).
- Cob(I)yrinate a,c diamide => Adenosyl cobyrinate a,c diamide. Cob(I)yrinate a,c diamide + ATP <=> Adenosyl cobyrinate a,c diamide + Triphosphate (R05220, EC 2.5.1.17). Catalysed by cob(I)alamin adenosyltransferase: KUV46_04885.
- Uroporphyrinogen I => Coproporphyrinogen I. Uroporphyrinogen I <=> Coproporphyrinogen I + 4 CO2 (R04972, EC 4.1.1.37). Catalysed by uroporphyrinogen decarboxylase: hemE.
- Fe2+ => Fe3+. Oxygen + 4 Fe2+ + 4 H+ <=> 4 Fe3+ + 2 H2O (R00078, EC 1.16.3.1). Catalysed by bacterioferritin: bfr (KUV46_08855).
- Heme => Heme O. Heme + H2O + trans,trans-Farnesyl diphosphate <=> Heme O + Diphosphate (R07411, EC 2.5.1.141). Catalysed by heme o synthase: cyoE (KUV46_14060).
- Heme O => Heme A. Heme O + H2O + 2 Acceptor <=> Heme A + 2 Reduced acceptor (R07412, EC 1.17.99.9). Catalysed by heme a synthase: KUV46_13830.
- Cob(I)alamin => Cobamide coenzyme. ATP + Cob(I)alamin <=> Triphosphate + Cobamide coenzyme (R01492, EC 2.5.1.17). Catalysed by cob(I)alamin adenosyltransferase: KUV46_04885.
- Cobinamide => Adenosyl cobinamide. ATP + Cobinamide <=> Triphosphate + Adenosyl cobinamide (R07268, EC 2.5.1.17). Catalysed by cob(I)alamin adenosyltransferase: KUV46_04885.

Name of this pathway: Porphyrin metabolism - Thalassovita mediterranea
KEGG pathway tmd00860
Class: Metabolism > Metabolism of cofactors and vitamins
